TCA cycle in Pseudonocardia thermophila DSM 43832
Subsystem of EMBL GEMs Pseudonocardia thermophila DSM 43832, a genome-scale metabolic model of Pseudonocardia thermophila DSM 43832. It holds 4 reactions and 9 genes.
The model file names no subsystems; reactions are grouped by the subsystem or pathway that their identifiers have in BiGG, VMH, KEGG or MetaCyc, so a group may be only a fragment of its pathway.

reaction | equation | compartment | EC | gene rule | PMID
OOR3r: 2-oxoglutarate synthase (rev) | 2-Oxoglutarate + CoA + H+ + Oxidized ferredoxin -> CO2 + Succinyl-CoA + Reduced ferredoxin | cytosol | 1.2.7.3 | - | -
PC: Pyruvate carboxylase | ATP + Bicarbonate + Pyruvate -> ADP + H+ + Oxaloacetate + Phosphate | cytosol | 6.4.1.1 | WP_073458644.1 or WP_073459970.1 or WP_073460485.1 or (WP_073460274.1 and WP_073460275.1) | -
PDHcr: Pyruvate dehydrogenase (dihydrolipoamide dehydrogenase) reversible | NAD+ + Dihydrolipoamide -> H+ + NADH + Lipoamide | cytosol | 1.8.1.4 | WP_073455123.1 or WP_084754552.1 or (WP_073457329.1 and WP_073457946.1) | -
AKGDa: Oxoglutarate dehydrogenase (lipoamide) | 2-Oxoglutarate + H+ + Lipoamide <-> CO2 + S Succinyldihydrolipoamide | cytosol | 1.2.4.2 | - | -

Genes: WP_073458644.1, WP_073459970.1, WP_073460485.1, WP_073460274.1, WP_073460275.1, WP_073455123.1, WP_084754552.1, WP_073457329.1, WP_073457946.1